EMBL GEMs Nocardiopsis chromatogenes YIM 90109: Glycerolipid metabolism
Organism: Nocardiopsis chromatogenes YIM 90109
3 reactions and 4 genes.
The model file names no subsystems; reactions are grouped by the subsystem or pathway that their identifiers have in BiGG, VMH, KEGG or MetaCyc, so a group may be only a fragment of its pathway.

- D-Glyceraldehyde + H+ + NADPH -> Glycerol + NADP+ in the cytosol. Alcohol dehydrogenase  glycerol  NADP (EC 1.1.1.72), encoded by WP_017623028.1 or WP_017625866.1.
- ATP + Dihydroxyacetone -> ADP + Dihydroxyacetone phosphate + H+ in the cytosol. Dihydroxyacetone kinase (EC 2.7.1.29), encoded by WP_017623902.1.
- D-Glyceraldehyde + H2O + NAD+ -> (R)-Glycerate + 2 H+ + NADH in the cytosol. D-Glyceraldehyde dehydrogenase (EC 1.2.1.3), encoded by WP_026123200.1.

Genes: WP_017623028.1, WP_017625866.1, WP_017623902.1, WP_026123200.1